Global Genome Nucleotide Excision Repair (GG-NER)

Organism: Caenorhabditis elegans
Source: Reactome R-CEL-5696399; GO: global genome nucleotide-excision repair (GO:0070911)

Inferred computationally, by protein orthology, from the curated human pathway; names of forms and residue numbers follow that pathway's proteins.

References, PMID: 24954209

Parent pathway: Nucleotide Excision Repair
Contains the pathways:
- DNA Damage Recognition in GG-NER (followed by: Formation of Incision Complex in GG-NER)
- Formation of Incision Complex in GG-NER
- Gap-filling DNA repair synthesis and ligation in GG-NER

Participating genes (sub-pathways included) (47): F44B9.8, F52C6.3, R04F11.3, R08D7.5, cdk-7, csn-1, csn-2, csn-3, csn-4, csn-5, csn-6, cul-4, cyh-1, ddb-1, ercc-1, gei-17, gtf-2H1, gtf-2H2C, gtf-2H3, gtf-2H4, gtf-2H5, mnat-1, parp-1, pcn-1, pold-1, pold-2, pole-1, pole-2, pole-3, pole-4, polk-1, rad-23, rbx-1, rfc-1, rfc-2, rfc-3, rfc-4, rpa-2, smo-1, ubc-9, ubq-1, ubq-2, xpa-1, xpb-1, xpc-1, xpd-1, xpf-1